Pathway: Non-homologous end-joining - Leuresthes tenuis (California grunion)
KEGG pathway ltu03450
Organism: Leuresthes tenuis (California grunion) (Eukaryotes > Animals > Fishes > other Teleostei)
The steps and any description are KEGG's general ones. This genome's genes are matched to them by orthology.
Only part of this genome's gene assignments is listed here.
Class: Genetic Information Processing > Replication and repair

## Genes
dntt (140313353): DNA nucleotidylexotransferase [K00977; EC 2.7.7.31]
poll (140305461): DNA polymerase lambda [K03512; EC 2.7.7.7, 4.2.99.-]
140268419: flap endonuclease-1 [K04799; EC 3.1.-.-]
fen1 (140284731): flap endonuclease-1 [K04799; EC 3.1.-.-]
nhej1 (140284705): non-homologous end-joining factor 1 [K10980]
